Glyoxylate cycle in Kushneria sinocarnis

Class: Carbohydrate metabolism. Proteins placed by automatic annotation (unreviewed entries).

Sub-pathway: (S)-malate from isocitrate
Step 2 of 2: malate synthase (EC 2.3.3.9). Genes: glcB (C7446_0086, A0A420X0J5)
  glyoxylate + acetyl-CoA + H2O = (S)-malate + CoA + H(+) [RHEA:18181]
